Protein biosynthesis > translation initiation > Pre-Initiation Complex (PIC) module > eIF2 Met-tRNA binding factor activity > eIF2-alpha kinase co-activator (ILITHYIA/GCN1)
Pisum sativum, MapMan bin assignment (PLAZA 5.0)

Identifier: 17.4.1.2.6
Parent bin: Protein biosynthesis > translation initiation > Pre-Initiation Complex (PIC) module > eIF2 Met-tRNA binding factor activity

Genes assigned to this bin (1):
- Psat0s4268g0040
